# N-Glycan biosynthesis - Dermochelys coriacea (leatherback sea turtle)
KEGG pathway dcc00510
Organism: Dermochelys coriacea (leatherback sea turtle) (Eukaryotes > Animals > Reptiles > Testudines)
Genes are placed on KEGG's reference pathway by orthology. The organism may not use every step.
Class: Metabolism > Glycan biosynthesis and metabolism

N-glycan precursor biosynthesis (module M00055, complete in this genome)
1) Dolichyl phosphate => N-Acetyl-D-glucosaminyldiphosphodolichol. UDP-N-acetyl-alpha-D-glucosamine + Dolichyl phosphate <=> UMP + N-Acetyl-D-glucosaminyldiphosphodolichol (R05969, EC 2.7.8.15). Catalysed by UDP-N-acetylglucosamine--dolichyl-phosphate N-acetylglucosaminephosphotransferase: DPAGT1 (119846829).
2) N-Acetyl-D-glucosaminyldiphosphodolichol => N,N'-Chitobiosyldiphosphodolichol. UDP-N-acetyl-D-glucosamine + N-Acetyl-D-glucosaminyldiphosphodolichol <=> UDP + N,N'-Chitobiosyldiphosphodolichol (R05970, EC 2.4.1.141). Catalysed by beta-1,4-N-acetylglucosaminyltransferase: 119860921, 122455706; beta-1,4-N-acetylglucosaminyltransferase: ALG14 (119859835).
3) N,N'-Chitobiosyldiphosphodolichol => (GlcNAc)2 (Man)1 (PP-Dol)1. GDP-D-mannose + N,N'-Chitobiosyldiphosphodolichol <=> GDP + G00003 (R05972, EC 2.4.1.142). Catalysed by beta-1,4-mannosyltransferase: ALG1 (119862683).
4) (GlcNAc)2 (Man)1 (PP-Dol)1 => (GlcNAc)2 (Man)2 (PP-Dol)1. GDP-D-mannose + G00003 <=> GDP + G00004 (R05973, EC 2.4.1.132). Catalysed by alpha-1,3/alpha-1,6-mannosyltransferase: ALG2 (119851318).
5) (GlcNAc)2 (Man)2 (PP-Dol)1 => (GlcNAc)2 (Man)3 (PP-Dol)1. GDP-D-mannose + G00004 <=> GDP + G00005 (R06238, EC 2.4.1.257). Catalysed by alpha-1,3/alpha-1,6-mannosyltransferase: ALG2.
6) (GlcNAc)2 (Man)3 (PP-Dol)1 => (GlcNAc)2 (Man)4 (PP-Dol)1. G00005 + GDP-D-mannose <=> G10526 + GDP (R06127, EC 2.4.1.131). Catalysed by alpha-1,2-mannosyltransferase: ALG11 (119842301).
7) (GlcNAc)2 (Man)4 (PP-Dol)1 => (GlcNAc)2 (Man)5 (PP-Dol)1. G10526 + GDP-D-mannose <=> G00006 + GDP (R06128, EC 2.4.1.131). Catalysed by alpha-1,2-mannosyltransferase: ALG11.
8) (GlcNAc)2 (Man)5 (PP-Dol)1 => (GlcNAc)2 (Man)6 (PP-Dol)1. Dolichyl phosphate D-mannose + G00006 <=> Dolichyl phosphate + G10595 (R06258, EC 2.4.1.258). Catalysed by alpha-1,3-mannosyltransferase: ALG3 (119861701).
9) (GlcNAc)2 (Man)6 (PP-Dol)1 => (GlcNAc)2 (Man)7 (PP-Dol)1. Dolichyl phosphate D-mannose + G10595 <=> Dolichyl phosphate + G10596 (R06259, EC 2.4.1.259). Catalysed by alpha-1,2-mannosyltransferase: ALG9 (119846742).
10) (GlcNAc)2 (Man)7 (PP-Dol)1 => (GlcNAc)2 (Man)8 (PP-Dol)1. Dolichyl phosphate D-mannose + G10596 <=> Dolichyl phosphate + G10597 (R06260, EC 2.4.1.260). Catalysed by alpha-1,6-mannosyltransferase: ALG12 (119862481).
11) (GlcNAc)2 (Man)8 (PP-Dol)1 => (GlcNAc)2 (Man)9 (PP-Dol)1. Dolichyl phosphate D-mannose + G10597 <=> Dolichyl phosphate + G00007 (R06261, EC 2.4.1.261). Catalysed by alpha-1,2-mannosyltransferase: ALG9.
12) From the substrate of step 1: Dolichyl phosphate => Dolichyl beta-D-glucosyl phosphate. UDP-glucose + Dolichyl phosphate <=> UDP + Dolichyl beta-D-glucosyl phosphate (R01005, EC 2.4.1.117). Catalysed by dolichyl-phosphate beta-glucosyltransferase: ALG5 (119852509).
13) Dolichyl beta-D-glucosyl phosphate + (GlcNAc)2 (Man)9 (PP-Dol)1 => (Glc)1 (GlcNAc)2 (Man)9 (PP-Dol)1. Dolichyl D-glucosyl phosphate + G00007 <=> Dolichyl phosphate + G10598 (R06262, EC 2.4.1.267). Catalysed by alpha-1,3-glucosyltransferase: ALG6 (119859791).
14) (Glc)1 (GlcNAc)2 (Man)9 (PP-Dol)1 => (Glc)2 (GlcNAc)2 (Man)9 (PP-Dol)1. Dolichyl D-glucosyl phosphate + G10598 <=> Dolichyl phosphate + G10599 (R06263, EC 2.4.1.265). Catalysed by alpha-1,3-glucosyltransferase: ALG8 (119858322), 119858336.
15) (Glc)2 (GlcNAc)2 (Man)9 (PP-Dol)1 => (Glc)3 (GlcNAc)2 (Man)9 (PP-Dol)1. Dolichyl D-glucosyl phosphate + G10599 <=> Dolichyl phosphate + G00008 (R06264, EC 2.4.1.256). Catalysed by alpha-1,2-glucosyltransferase: 119852798.

N-glycan biosynthesis, complex type (module M00075, complete in this genome)
1) (GlcNAc)3 (Man)5 (Asn)1 => (GlcNAc)3 (Man)3 (Asn)1. G00013 + 2 H2O <=> G00014 + 2 alpha-D-Mannose (R05984, EC 3.2.1.114). Catalysed by alpha-mannosidase II: MAN2A1 (119855693), MAN2A2 (119863076).
2) (GlcNAc)3 (Man)3 (Asn)1 => (GlcNAc)4 (Man)3 (Asn)1. UDP-N-acetyl-D-glucosamine + G00014 <=> UDP + G00015 (R05985, EC 2.4.1.143). Catalysed by alpha-1,6-mannosyl-glycoprotein beta-1,2-N-acetylglucosaminyltransferase: MGAT2 (119857729).
3) (GlcNAc)4 (Man)3 (Asn)1 => (GlcNAc)5 (Man)3 (Asn)1. UDP-N-acetyl-D-glucosamine + G00015 <=> UDP + G00019 (R05986, EC 2.4.1.144). Catalysed by beta-1,4-mannosyl-glycoprotein beta-1,4-N-acetylglucosaminyltransferase: MGAT3 (119858571).
4) From the product of step 2: (GlcNAc)4 (Man)3 (Asn)1 => (GlcNAc)5 (Man)3 (Asn)1. UDP-N-acetyl-D-glucosamine + G00015 <=> UDP + G00020 (R05987, EC 2.4.1.145). Catalysed by alpha-1,3-mannosylglycoprotein beta-1,4-N-acetylglucosaminyltransferase A/B: MGAT4D (119855047), MGAT4A (119859620), MGAT4B (119860489).
5) (GlcNAc)5 (Man)3 (Asn)1 => (GlcNAc)6 (Man)3 (Asn)1. UDP-N-acetyl-D-glucosamine + G00020 <=> UDP + G00021 (R05991, EC 2.4.1.155). Catalysed by alpha-1,3(6)-mannosylglycoprotein beta-1,6-N-acetyl-glucosaminyltransferase: MGAT5 (119863325); mannosyl alpha-1,6-glycoprotein beta-1,6-N-acetyl-glucosaminyltransferase, isozyme B: MGAT5B (119843234).
6) (GlcNAc)6 (Man)3 (Asn)1 => (GlcNAc)7 (Man)3 (Asn)1. UDP-N-acetyl-D-glucosamine + G00021 <=> UDP + G00022 (R05992, EC 2.4.1.201). Catalysed by alpha-1,3-mannosylglycoprotein beta-1,4-N-acetylglucosaminyltransferase C: 119846562, 119857933, MGAT4C (119862328).
7) From the product of step 2: (GlcNAc)4 (Man)3 (Asn)1 => Core fucose. GDP-L-fucose + G00015 <=> GDP + Core fucose (R05988, EC 2.4.1.68). Catalysed by glycoprotein 6-alpha-L-fucosyltransferase: FUT8 (119857812).
8) Core fucose => (Gal)2 (GlcNAc)4 (LFuc)1 (Man)3 (Asn)1. 2 UDP-D-galactose + Core fucose <=> 2 UDP + G00017 (R05989, EC 2.4.1.38). Catalysed by beta-1,4-galactosyltransferase 1: B4GALT1 (119855468); beta-1,4-galactosyltransferase 2: B4GALT2 (119860456); beta-1,4-galactosyltransferase 3: B4GALT3 (119847685), 119847973, 119852559.
9) (Gal)2 (GlcNAc)4 (LFuc)1 (Man)3 (Asn)1 => DS 3. 2 CMP-N-acetylneuraminate + G00017 <=> 2 CMP + DS 3 (R05990, EC 2.4.3.1). Catalysed by beta-galactoside alpha-2,6-sialyltransferase (sialyltransferase 1): 119849212, ST6GAL1 (119861474).

N-glycan precursor trimming (module M00073, complete in this genome)
1) (Glc)3 (GlcNAc)2 (Man)9 (Asn)1 => (Glc)2 (GlcNAc)2 (Man)9 (Asn)1. H2O + G00009 <=> beta-D-Glucose + G00171 (R05979, EC 3.2.1.106). Catalysed by mannosyl-oligosaccharide glucosidase: MOGS (119854382).
2) (Glc)2 (GlcNAc)2 (Man)9 (Asn)1 => (Glc)1 (GlcNAc)2 (Man)9 (Asn)1. H2O + G00171 <=> D-Glucose + G00010 (R05980, EC 3.2.1.207). Catalysed by mannosyl-oligosaccharide alpha-1,3-glucosidase: GANAB (119858759).
3) (Glc)1 (GlcNAc)2 (Man)9 (Asn)1 => (GlcNAc)2 (Man)9 (Asn)1. H2O + G00010 <=> D-Glucose + G00011 (R05981, EC 3.2.1.207). Catalysed by mannosyl-oligosaccharide alpha-1,3-glucosidase: GANAB.
4) (GlcNAc)2 (Man)9 (Asn)1 => (GlcNAc)2 (Man)8 (Asn)1. H2O + G00011 <=> D-Mannose + G10694 (R06722, EC 3.2.1.209). Catalysed by endoplasmic reticulum Man9GlcNAc2 1,2-alpha-mannosidase: MAN1B1 (119844066).
5) (GlcNAc)2 (Man)8 (Asn)1 => (GlcNAc)2 (Man)5 (Asn)1. G10694 + 3 H2O <=> G00012 + 3 D-Mannose (R12479, EC 3.2.1.113). Catalysed by mannosyl-oligosaccharide alpha-1,2-mannosidase: MAN1C1 (119845313), MAN1A1 (119853239), MAN1A2 (119853377).

Further reactions
- (Glc)3 (GlcNAc)2 (Man)9 (PP-Dol)1 + Protein asparagine => Dolichyl diphosphate + (Glc)3 (GlcNAc)2 (Man)9 (Asn)1. Protein asparagine + G00008 <=> Dolichyl diphosphate + G00009 (R05976, EC 2.4.99.18). Catalysed by dolichyl-diphosphooligosaccharide---protein glycosyltransferase subunit 4: OST4 (119853144); dolichyl-diphosphooligosaccharide---protein glycosyltransferase: STT3A (119846656), STT3B (119850851); dolichyl-diphosphooligosaccharide---protein glycosyltransferase subunit 1 (ribophorin I): RPN1 (119858823); dolichyl-diphosphooligosaccharide---protein glycosyltransferase subunit 2 (ribophorin II): RPN2 (119842236); dolichyl-diphosphooligosaccharide---protein glycosyltransferase subunit DAD1/OST2: DAD1 (119841907); dolichyl-diphosphooligosaccharide---protein glycosyltransferase subunit DDOST/WBP1: DDOST (119845059); dolichyl-diphosphooligosaccharide---protein glycosyltransferase subunit MAGT1/TUSC3: TUSC3 (119854689), MAGT1 (119861650); oligosaccharyltransferase complex subunit OSTC: OSTC (119855008); transmembrane protein 258: TMEM258 (119857664); dolichyl-diphosphooligosaccharide--protein glycosyltransferase subunit KCP2: KRTCAP2 (119848088).
- Dolichol => Dolichyl phosphate. CTP + Dolichol <=> CDP + Dolichyl phosphate (R01018, EC 2.7.1.108). Catalysed by dolichol kinase: DOLK (119844101).
- GDP-mannose + Dolichyl phosphate => Dolichyl phosphate D-mannose. GDP-mannose + Dolichyl phosphate <=> GDP + Dolichyl phosphate D-mannose (R01009, EC 2.4.1.83). Catalysed by dolichol-phosphate mannosyltransferase: DPM1 (119841891); dolichol phosphate-mannose biosynthesis regulatory protein: DPM2 (119844361); dolichol-phosphate mannosyltransferase subunit 3: DPM3 (119847865).
- (GlcNAc)2 (Man)5 (Asn)1 => (GlcNAc)3 (Man)5 (Asn)1. UDP-N-acetyl-D-glucosamine + G00012 <=> UDP + G00013 (R05983, EC 2.4.1.101). Catalysed by alpha-1,3-mannosyl-glycoprotein beta-1,2-N-acetylglucosaminyltransferase: MGAT1 (119843337).
- Dolichyl diphosphate => Dolichyl phosphate. Dolichyl diphosphate + H2O <=> Dolichyl phosphate + Orthophosphate (R01004, EC 3.6.1.43). Catalysed by dolichyldiphosphatase: DOLPP1 (119844108).
- Polyprenol => Dolichol. Dolichol + NADP+ <=> Polyprenol + NADPH + H+ (R12299, EC 1.3.1.94). Catalysed by 3-oxo-5-alpha-steroid 4-dehydrogenase 3 / polyprenol reductase: SRD5A3 (119854684).
- ditrans,polycis-Polyprenal => Dolichal. Dolichal + NADP+ <=> ditrans,polycis-Polyprenal + NADPH + H+ (R13444, EC 1.3.1.94). Catalysed by 3-oxo-5-alpha-steroid 4-dehydrogenase 3 / polyprenol reductase: SRD5A3.

Interactions and regulation (reference wiring, genes placed by orthology)
- Key: -> activation, -| inhibition, => induced expression, =| repressed expression, --- binding, -+- dissociation, ..> indirect effect, -/- lost interaction, ... state change.
- MAN1B1 is linked to MAN1C1/MAN1A1/MAN1A2 (relation type not given)
- MAN1C1/MAN1A1/MAN1A2 is linked to MGAT1 (relation type not given)

Other genes on the map
- ST6GAL2 (119845469): beta-galactoside alpha-2,6-sialyltransferase 2 isoform X1 [K00779; EC 2.4.3.1]

Modules complete in this genome
- N-glycan precursor biosynthesis (M00055)
- N-glycosylation by oligosaccharyltransferase (M00072)
- N-glycan precursor trimming (M00073)
- N-glycan biosynthesis, complex type (M00075)
